AGORA2 Providencia burhodogranariea DSM 19968: Vitamin B2 metabolism
Organism: Providencia burhodogranariea DSM 19968
13 reactions and 15 genes.
Reactions are grouped by the subsystem they have in other AGORA2 strains.

reaction | equation | compartment | EC | gene rule | PMID
3,4-Dihydroxy-2-butanone-4-phosphate synthase | D-ribulose 5-phosphate(2-) -> 3,4-dihydroxy-2-butanone 4-phosphate + Formate + H+ | cytoplasm | 4.1.99.12 | OOA_RS05125 and OOA_RS13525 | -
riboflavin synthase | 4-(1-D-Ribitylamino)-5-aminouracil + 3,4-dihydroxy-2-butanone 4-phosphate -> 6,7-Dimethyl-8-(1-D-ribityl)lumazine + 2 H2O + phosphate | cytoplasm | 2.5.1.9 | OOA_RS16730 | -
riboflavin synthase | 2 6,7-Dimethyl-8-(1-D-ribityl)lumazine -> 4-(1-D-Ribitylamino)-5-aminouracil + Riboflavin | cytoplasm | 2.5.1.9 | OOA_RS00805 or OOA_RS07135 | -
Riboflavin Kinase | ATP + Riboflavin -> ADP + FMN + H+ | cytoplasm | 2.7.1.26 | OOA_RS16480 and OOA_RS16480 | -
FMN Adenylyltransferase | ATP + FMN + H+ -> FAD + Diphosphate | cytoplasm | 2.7.7.2 | OOA_RS16480 and OOA_RS16480 | -
FMN reductase | FMN + H+ + NADH -> Reduced FMN + NAD+ | cytoplasm | 1.5.1.29 | OOA_RS04015 | -
Ferroxidase | 4 Fe2+ + 4 H+ + O2 -> 4 Fe3+ + 2 H2O | cytoplasm | 1.16.3.1 | OOA_RS09910 or OOA_RS18110 | -
GTP cyclohydrolase II | GTP + 3 H2O -> 2,5-Diamino-6-hydroxy-4-(5-phosphoribosylamino)-pyrimidine + Formate + 2 H+ + Diphosphate | cytoplasm | 3.5.4.25 | OOA_RS05125 | -
diaminohydroxyphosphoribosylaminopyrimidine deaminase | 2,5-Diamino-6-hydroxy-4-(5-phosphoribosylamino)-pyrimidine + H2O + H+ -> 5-Amino-6-(5-phosphoribosylamino)uracil + Ammonium | cytoplasm | 3.5.4.26 | OOA_RS16725 and OOA_RS16725 | -
5-amino-6-(5-phosphoribosylamino)uracil reductase | 5-Amino-6-(5-phosphoribosylamino)uracil + H+ + NADPH -> 5-Amino-6-(5-phosphoribitylamino)uracil + NADP+ | cytoplasm | 1.1.1.193 | OOA_RS16725 | -
pyrimidine phosphatase | 5-Amino-6-(5-phosphoribitylamino)uracil + H2O -> 4-(1-D-Ribitylamino)-5-aminouracil + phosphate | cytoplasm | 3.1.3.- | - | -
GTP diphosphokinase | ATP + GTP -> AMP + Guanosine 3-diphosphate 5-triphosphate + H+ | cytoplasm | 2.7.6.5 | OOA_RS00595 or OOA_RS14615 | -
5-Nucleotidase (dTMP) | H2O + NMN -> phosphate + N-Ribosylnicotinamide | cytoplasm | 3.1.3.35, 3.1.3.5, 3.1.3.89 | OOA_RS00735 or OOA_RS03945 or OOA_RS09195 | -